Organism: Chlamydomonas reinhardtii
Source: MapMan bin assignment (PLAZA 5.0)

Heterodimer (2):
CHLRE_02g120150v5 CHLRE_02g120100v5

Assembly (10):
CHLRE_01g030350v5, CHLRE_01g049000v5, CHLRE_04g231222v5, CHLRE_06g308450v5, CHLRE_07g339000v5, CHLRE_07g339150v5, CHLRE_08g358562v5, CHLRE_12g505850v5, CHLRE_16g673729v5, CHLRE_17g741450v5

Regulation (4):
CHLRE_04g229300v5, CHLRE_03g206550v5, CHLRE_10g437150v5, CHLRE_16g661350v5

MapMan bin: Photosynthesis > calvin cycle > ribulose-1,5-bisphosphat carboxylase/oxygenase (RuBisCo) activity
Identifier: 1.2.1
Parent bin: Photosynthesis > calvin cycle
Child terms with annotated genes: Photosynthesis > calvin cycle > ribulose-1,5-bisphosphat carboxylase/oxygenase (RuBisCo) activity > RuBisCo heterodimer (2); Photosynthesis > calvin cycle > ribulose-1,5-bisphosphat carboxylase/oxygenase (RuBisCo) activity > RuBisCo assembly (10); Photosynthesis > calvin cycle > ribulose-1,5-bisphosphat carboxylase/oxygenase (RuBisCo) activity > RuBisCo regulation (4)
